MapMan bin: Cell cycle organisation > mitosis and meiosis > meiotic recombination > meiotic exit > meiotic exit regulator (MS5/TDM1)
Species: Carpinus fangiana
Database: MapMan bin assignment (PLAZA 5.0)
Identifier: 13.3.5.6.1
Parent bin: Cell cycle organisation > mitosis and meiosis > meiotic recombination > meiotic exit

Genes assigned to this bin (2):
- Cfa006996
- Cfa016792
